# Srpk2
Organism: Mus musculus (translated from human by orthology)
Modification: phosphorylation
Protein name: SRSF protein kinase 2

Substrates and sites (the sources may list a subunit or partner of the modifying enzyme):
1. Acin1: Ser1179 [SIGNOR; PMID 18559500]
2. Mapt: Ser188 [PhosphoSite, REACH; PMID 28826672]; Ser506 [PhosphoSite, REACH; PMID 28826672]
3. Srpk2: Thr485 [PhosphoSite]; Ser487 [PhosphoSite]